MAPK signaling pathway - Bufo bufo (common toad)
KEGG pathway bbuf04010
Organism: Bufo bufo (common toad) (Eukaryotes > Animals > Amphibians > Anura)
The steps and any description are KEGG's general ones. This genome's genes are matched to them by orthology.
Class: Environmental Information Processing > Signal transduction

The mitogen-activated protein kinase (MAPK) cascade is a highly conserved module that is involved in various cellular functions, including cell proliferation, differentiation and migration. Mammals express at least four distinctly regulated groups of MAPKs, extracellular signal-related kinases (ERK)-1/2, Jun amino-terminal kinases (JNK1/2/3), p38 proteins (p38alpha/beta/gamma/delta) and ERK5, that are activated by specific MAPKKs: MEK1/2 for ERK1/2, MKK3/6 for the p38, MKK4/7 (JNKK1/2) for the JNKs, and MEK5 for ERK5. Each MAPKK, however, can be activated by more than one MAPKKK, increasing the complexity and diversity of MAPK signalling. Presumably each MAPKKK confers responsiveness to distinct stimuli. For example, activation of ERK1/2 by growth factors depends on the MAPKKK c-Raf, but other MAPKKKs may activate ERK1/2 in response to pro-inflammatory stimuli.

Interactions and regulation (reference wiring, genes placed by orthology)
* 3',5'-Cyclic AMP activates RAPGEF2 and PRKACB/120986229 [PKA].
* RAPGEF2 activates HRAS group (HRAS, KRAS, NRAS, RRAS2, RRAS, MRAS, 121001799 [KRAS]).
* HRAS group activates BRAF, RAF1 and ARAF/121005800 [ARAF].
* HRAS group is linked to MAP3K1 (relation type not given).
* ARAF/121005800 [ARAF] activates MAP2K1 and MAP2K2 by phosphorylation.
* MAP2K2 phosphorylates MAPK1.
* MAPK1 binds LAMTOR3.
* MAPK1 phosphorylates 121005866 [MAPT], STMN1/120997187 [STMN1], PLA2G4A group (PLA2G4A, PLA2G4F, PLA2G4B, PLA2G4C, 120982536 [PLA2G4]), MKNK1/MKNK2, RPS6KA3/RPS6KA1/RPS6KA6, 121009251 [ELK1], ELK4 and the complex of MYC + MAX.
* LAMTOR3 binds MAP2K1 and MAP2K2.
* MAP2K1 phosphorylates MAPK1.
* RPS6KA3/RPS6KA1/RPS6KA6 phosphorylates ATF4.
* MKNK1/MKNK2 phosphorylates ATF4.
* RAF1 phosphorylates MAP2K1 and MAP2K2.
* BRAF phosphorylates MAP2K1 and MAP2K2.
* MAP3K1 phosphorylates CHUK/IKBKB/IKBKG, MAP2K4, MAP2K1 and MAP2K2.
* CHUK/IKBKB/IKBKG acts indirectly on NFKB1/NFKB2/RELA.
* MAP2K4 binds MAPK8IP3, CRKL/CRK, FLNA and ARRB2/120996568 [ARRB].
* MAP2K4 phosphorylates MAPK10/MAPK8.
* MAPK8IP3 binds MAP3K1.
* MAPK10/MAPK8 binds MAPK8IP3 and CRKL/CRK.
* MAPK10/MAPK8 phosphorylates JUN/FOS, JUND/120989448 [JUND], 121009251 [ELK1] and 120986731 [TP53].
* MAPK10/MAPK8 inhibits NFATC1 and NFATC3 by phosphorylation.
* PRKACB/120986229 [PKA] phosphorylates RAP1A/RAP1B.
* RAP1A/RAP1B activates BRAF.
* Diacylglycerol activates PRKCA/PRKCB/PRKCG and PRKACB/120986229 [PKA].
* PRKCA/PRKCB/PRKCG phosphorylates HRAS group and RAF1.
* CACNA1A group (CACNA1A, CACNA1B, CACNA1C, CACNA1D, CACNA1E, CACNA1F, CACNA1G, CACNA1H, CACNA1I, CACNA1S, CACNA2D1, CACNA2D2, CACNA2D3, CACNA2D4, CACNB1, CACNB2, CACNB4, CACNG1, CACNG2, CACNG3, CACNG4, CACNG5, CACNG6, CACNG7, CACNG8) is linked to RASGRF1/RASGRF2 and RASGRP4 group (RASGRP4, RASGRP1, RASGRP2, RASGRP3) via Calcium cation.
* RASGRP4 group activates HRAS group.
* RASGRF1/RASGRF2 activates HRAS group.
* EGF group (EGF, TGFA, AREG, FGF1, FGF2, FGF3, FGF4, FGF7, FGF6, FGF22, FGF20, FGF5, FGF10, FGF9, FGF8, FGF16, FGF19, FGF21, FGF23, NGF, BDNF, NTF3, INS, IGF1, IGF2, PDGFA, PDGFB, PDGFC, PDGFD, KITLG, FLT3LG, VEGFA, VEGFC, VEGFD, HGF, ANGPT1, ANGPT2, EFNA1, EFNA3, EFNA2, EFNA5, GDNF, NRTN, ARTN, PSPN, 120989786 [EREG], 120986903 [NTF4], 121002472 [IGF2], 120995292 [ANGPT2], 120982256 [EFNA], 120982258 [EFNA]) activates EGFR group (EGFR, ERBB2, ERBB3, ERBB4, FGFR1, FGFR2, FGFR3, FGFR4, NGFR, NTRK1, NTRK2, INSR, IGF1R, PDGFRA, PDGFRB, CSF1R, KIT, FLT3, FLT1, FLT4, KDR, MET, TEK, EPHA2, RET, 121000810 [NGFR], 120977993 [FLT1]).
* GNG12 activates RASA2.
* RASA2 inhibits HRAS group.
* SOS2/SOS1 binds GRB2.
* SOS2/SOS1 activates HRAS group.
* GRB2 binds EGFR group.
* NF1 inhibits HRAS group.
* RASA1 inhibits HRAS group.
* PTPRR/PTPN5/DUSP3 inhibits MAPK1 by dephosphorylation.
* DUSP1 group (DUSP1, DUSP4, DUSP5, DUSP16, DUSP6, DUSP10, 120979755 [DUSP2S], 121002079 [DUSP2S], 120980464 [DUSP10]) inhibits MAPK1 by dephosphorylation.
* HSPA8 group (HSPA8, 120977276 [HSPA1_6_8], 120991481 [HSPA1_6_8], 120997776 [HSPA1_6_8], 121009392 [HSPA1_6_8], 121009580 [HSPA1_6_8]) inhibits MAPK10/MAPK8.
* PPP3CC group (PPP3CC, PPP3CA, PPP3CB, PPP3R1) dephosphorylates NFATC1 and NFATC3.
* The complex of SRF + ELK4 + 121009251 [ELK1] induces expression of FOS.
* SRF binds 121009251 [ELK1] and ELK4.
* RAC1 group (RAC1, CDC42, RAC2, RAC3) activates MAP3K1 and PAK1/PAK2.
* PAK1/PAK2 phosphorylates MAP3K2/MAP3K3/121002332 [MAP3K3].
* MAP4K4/NRK phosphorylates MAP3K1.
* MAP4K3 phosphorylates MAP3K1.
* MAP3K9/MAP3K10 phosphorylates MAP2K7.
* MAP2K7 binds MAPK8IP3.
* MAP2K7 phosphorylates MAPK10/MAPK8.
* MAP3K8 phosphorylates MAP3K14, CHUK/IKBKB/IKBKG, MAP2K1 and MAP2K2.
* MAP3K14 acts indirectly on NFKB1/NFKB2/RELA.
* MAP3K14 phosphorylates CHUK/IKBKB/IKBKG.
* PPM1A inhibits MAP2K6, MAP2K7 and MAP2K4 by dephosphorylation.
* MAP2K6 phosphorylates MAPK11 group (MAPK11, MAPK12, 120978482 [P38], 120995148 [P38]).
* MAPK11 group phosphorylates ATF2, 121009251 [ELK1], 120986731 [TP53], ELK4, DDIT3, MAX, MEF2C, MAPKAPK5, MAPKAPK2/MAPKAPK3, RPS6KA5/120981106 [RPS6KA4] and CDC25B.
* RPS6KA5/120981106 [RPS6KA4] phosphorylates ATF4.
* MAPKAPK2/MAPKAPK3 phosphorylates HSPB1 and ATF4.
* MAPKAPK5 phosphorylates HSPB1.
* MAPK8IP1 binds MAPK10/MAPK8, MAP2K7 and MAP4K1.
* DUSP4 group (DUSP4, DUSP5, DUSP16, DUSP10, 120979755 [DUSP2S], 121002079 [DUSP2S], 120980464 [DUSP10]) inhibits MAPK10/MAPK8 and MAPK11 group by dephosphorylation.
* MECOM inhibits MAPK10/MAPK8.
* 120977834 [TNF] activates TNFRSF1A.
* TNFRSF1A is linked to TRADD (relation type not given).
* TRADD activates TRAF2.
* TRADD indirectly activates 120990143 [CASP3]/120990145 [CASP3].
* 120990143 [CASP3]/120990145 [CASP3] activates STK3/121004399 [STK4], PAK1/PAK2 and MAP3K1.
* TRAF2 activates MAP3K5, MAP3K1 and TAB1.
* TAB1 activates MAP3K7.
* MAP3K7 phosphorylates MAP3K14, CHUK/IKBKB/IKBKG, MAP2K6 and NLK/121009017 [NLK].
* MAP3K5 phosphorylates MAP2K6.
* 120986200 [IL1B] activates IL1RAP/120995678 [IL1R1]/120995680 [IL1R1].
* IL1RAP/120995678 [IL1R1]/120995680 [IL1R1] activates MYD88.
* MYD88 activates IRAK1/IRAK4.
* IRAK1/IRAK4 indirectly activates TRAF6.
* TRAF6 binds TAB1.
* FASLG activates FAS.
* FAS activates DAXX.
* DAXX activates MAP3K5.
* TGFB1/TGFB2 activates TGFBR2/TGFBR1.
* TGFBR2/TGFBR1 activates DAXX.
* MAP3K12/MAP3K13 phosphorylates MAP2K7.
* MAP3K20 phosphorylates MAP2K7.
* AKT1/AKT2 inhibits MAP3K5 and MAP2K4 by phosphorylation.
* PTPRR/PTPN5/DUSP3 inhibits MAPK10/MAPK8 and MAPK11 group by dephosphorylation.
* GADD45A/GADD45G/GADD45B activates MAP3K4.
* MAP3K4 activates MAP2K6 by phosphorylation.
* TAB2 binds TRAF6.
* TAB2 activates MAP3K7.
* ECSIT binds TRAF6.
* TAOK3/TAOK1/TAOK2 activates MAP2K6 by phosphorylation.
* PPM1B inhibits MAP3K7 by dephosphorylation.
* 121009293 [PPP5C] inhibits MAP3K5 by dephosphorylation.
* MAP2K5 phosphorylates MAPK7.
* MAPK7 phosphorylates NR4A1.

Genes
* 120990143: caspase-3-like [K02187; EC 3.4.22.56]
* 120990145: caspase-3-like [K02187; EC 3.4.22.56]
* DAXX (121009474): death domain-associated protein 6 [K02308]
* NFKB1 (120989857): nuclear factor NF-kappa-B p105 subunit [K02580]
* NGF (120993328): beta-nerve growth factor [K02582]
* 121000810: tumor necrosis factor receptor superfamily member 16-like isoform X1 [K02583]
* NGFR (121003314): tumor necrosis factor receptor superfamily member 16 [K02583]
* PRKCA (121004965): protein kinase C alpha type isoform X1 [K02677; EC 2.7.11.13]
* HRAS (120981053): GTPase HRas isoform X1 [K02833]
* SOS2 (120982400): son of sevenless homolog 2 isoform X1 [K03099]
* SOS1 (120998761): son of sevenless homolog 1 isoform X1 [K03099]
* 120977834: tumor necrosis factor superfamily, member 2 [K03156]
* TNFRSF1A (121003720): tumor necrosis factor receptor superfamily member 1A [K03158]
* TRADD (120980123): tumor necrosis factor receptor type 1-associated DEATH domain protein [K03171]
* TRAF2 (120977315): TNF receptor-associated factor 2 isoform X1 [K03173; EC 2.3.2.27]
* TRAF6 (120980714): TNF receptor-associated factor 6 [K03175; EC 2.3.2.27]
* NTRK1 (120981563): high affinity nerve growth factor receptor [K03176; EC 2.7.10.1]
* 120977276: heat shock 70 kDa protein [K03283]
* 120991481: LOW QUALITY PROTEIN: heat shock cognate 71 kDa protein-like [K03283]
* 120997776: heat shock cognate 71 kDa protein-like [K03283]
* HSPA8 (120999953): heat shock cognate 71 kDa protein [K03283]
* 121009392: heat shock 70 kDa protein-like [K03283]
* 121009580: heat shock 70 kDa protein-like [K03283]
* CACNA1A (120986472): voltage-dependent calcium channel P/Q type alpha-1A [K04344]
* PRKACB (120979293): cAMP-dependent protein kinase catalytic subunit beta isoform X1 [K04345; EC 2.7.11.11]
* 120986229: cAMP-dependent protein kinase catalytic subunit alpha isoform X1 [K04345; EC 2.7.11.11]
* GNG12 (120978645): guanine nucleotide-binding protein G(I)/G(S)/G(O) subunit gamma-12 [K04347]
* PPP3CC (120986285): serine/threonine-protein phosphatase 2B catalytic subunit gamma isoform isoform X1 [K04348; EC 3.1.3.16]
* PPP3CA (120989852): serine/threonine-protein phosphatase 2B catalytic subunit alpha isoform isoform X1 [K04348; EC 3.1.3.16]
* PPP3CB (121005932): serine/threonine-protein phosphatase 2B catalytic subunit beta isoform isoform X1 [K04348; EC 3.1.3.16]
* RASGRF1 (120986057): Ras-specific guanine nucleotide-releasing factor 1 [K04349]
* RASGRP4 (120977119): RAS guanyl-releasing protein 1 [K04350]
* RASGRP1 (120981955): RAS guanyl-releasing protein 1 [K04350]
* RASA1 (120992505): Ras GTPase-activating protein 1 [K04352]
* RAP1A (120994960): Ras-related protein Rap-1A [K04353]
* BDNF (120980400): brain-derived neurotrophic factor [K04355]
* NTF3 (121007233): neurotrophin 3 [K04356]
* EGF (120989919): epidermal growth factor [K04357]
* FGF3 (120980176): fibroblast growth factor [K04358]
* FGF4 (120980702): fibroblast growth factor [K04358]
* FGF7 (120985838): fibroblast growth factor [K04358]
* FGF6 (120986964): fibroblast growth factor [K04358]
* FGF22 (120989429): fibroblast growth factor [K04358]
* FGF20 (120990183): fibroblast growth factor [K04358]
* FGF5 (120991653): fibroblast growth factor [K04358]
* FGF10 (120992350): fibroblast growth factor [K04358]
* FGF9 (120994165): fibroblast growth factor [K04358]
* FGF8 (121004324): fibroblast growth factor [K04358]
* FGF16 (121009525): fibroblast growth factor [K04358]
* PDGFA (121008336): platelet-derived growth factor subunit A [K04359]
* NTRK2 (120989115): BDNF/NT-3 growth factors receptor [K04360; EC 2.7.10.1]
* EGFR (121002062): epidermal growth factor receptor [K04361; EC 2.7.10.1]
* FGFR1 (120986282): fibroblast growth factor receptor 1 isoform X1 [K04362; EC 2.7.10.1]
* PDGFRA (120990209): platelet-derived growth factor receptor alpha isoform X1 [K04363; EC 2.7.10.1]
* GRB2 (121003787): growth factor receptor-bound protein 2 isoform X1 [K04364]
* BRAF (121005721): serine/threonine-protein kinase B-raf isoform X1 [K04365; EC 2.7.11.1]
* RAF1 (120978563): LOW QUALITY PROTEIN: RAF proto-oncogene serine/threonine-protein kinase [K04366; EC 2.7.11.1]
* MAP2K1 (120986019): dual specificity mitogen-activated protein kinase kinase 1 [K04368; EC 2.7.12.2]
* MAP2K2 (120989541): dual specificity mitogen-activated protein kinase kinase 2 [K04369; EC 2.7.12.2]
* LAMTOR3 (120989848): ragulator complex protein LAMTOR3 [K04370]
* MAPK1 (120988704): mitogen-activated protein kinase 1 [K04371; EC 2.7.11.24]
* MKNK1 (120978588): MAP kinase-interacting serine/threonine-protein kinase 1 [K04372; EC 2.7.11.1]
* MKNK2 (120989586): MAP kinase-interacting serine/threonine-protein kinase 2 isoform X1 [K04372; EC 2.7.11.1]
* RPS6KA3 (120994838): ribosomal protein S6 kinase alpha-3 [K04373; EC 2.7.11.1]
* RPS6KA1 (120995204): ribosomal protein S6 kinase alpha-1 isoform X1 [K04373; EC 2.7.11.1]
* RPS6KA6 (121009180): ribosomal protein S6 kinase alpha-6 isoform X1 [K04373; EC 2.7.11.1]
* ATF4 (120978575): cyclic AMP-dependent transcription factor ATF-4 [K04374]
* 121009251: ETS domain-containing protein Elk-1 [K04375]
* ELK4 (120995022): ETS domain-containing protein Elk-4 [K04376]
* MYC (121001196): myc proto-oncogene protein isoform X1 [K04377]
* SRF (120999850): serum response factor [K04378]
* FOS (120982209): proto-oncogene c-Fos [K04379]
* 121005866: microtubule-associated protein tau [K04380]
* STMN1 (120993377): stathmin 1 [K04381]
* 120997187: stathmin 1 [K04381]
* 120995678: interleukin-1 receptor type 1-like [K04386]
* 120995680: interleukin-1 receptor type 1-like [K04386]
* TGFBR2 (121002016): TGF-beta receptor type-2 [K04388; EC 2.7.11.30]
* FASLG (120978943): tumor necrosis factor ligand superfamily member 6 [K04389]
* FAS (121005536): tumor necrosis factor receptor superfamily member 6 [K04390]
* RAC1 (121007358): ras-related C3 botulinum toxin substrate 1 isoform X1 [K04392]
* CDC42 (120998098): cell division control protein 42 homolog [K04393]
* GADD45A (120979333): growth arrest and DNA damage-inducible protein GADD45 alpha [K04402]
* GADD45G (120989077): growth arrest and DNA damage-inducible protein GADD45 gamma [K04402]
* GADD45B (120991615): growth arrest and DNA damage-inducible protein GADD45 beta [K04402]
* TAB1 (120978788): TAK1-binding protein 1 [K04403]
* TAB2 (120998562): TAK1-binding protein 2 [K04404]
* ECSIT (120986438): evolutionarily conserved signaling intermediate in Toll pathway, mitochondrial [K04405]
* MAP4K3 (120998778): mitogen-activated protein kinase kinase kinase kinase 3 isoform X1 [K04406; EC 2.7.11.1]
* MAP4K4 (120995673): LOW QUALITY PROTEIN: mitogen-activated protein kinase kinase kinase kinase 4 [K04407; EC 2.7.11.1]
* NRK (121009347): nik-related protein kinase [K04407; EC 2.7.11.1]
* MAP4K1 (121009613): mitogen-activated protein kinase kinase kinase kinase 1 isoform X1 [K04408; EC 2.7.11.1]
* PAK1 (120996492): serine/threonine-protein kinase PAK 1 isoform X1 [K04409; EC 2.7.11.1]
* PAK2 (120997611): serine/threonine-protein kinase PAK 2 isoform X1 [K04410; EC 2.7.11.1]
* 121004399: serine/threonine kinase 4 [K04411]
* STK3 (121001381): serine/threonine kinase 3 [K04412]
* MAP3K8 (121002791): mitogen-activated protein kinase kinase kinase 8 [K04415; EC 2.7.11.25]
* MAP3K1 (120992144): LOW QUALITY PROTEIN: mitogen-activated protein kinase kinase kinase 1 [K04416; EC 2.7.11.25]
* MAP3K9 (120982216): mitogen-activated protein kinase kinase kinase 9 [K04417; EC 2.7.11.25]
* MAP3K10 (120977238): mitogen-activated protein kinase kinase kinase 10 isoform X1 [K04418; EC 2.7.11.25]
* MAP3K2 (121008685): mitogen-activated protein kinase kinase kinase 2 [K04420; EC 2.7.11.25]
* 121002332: mitogen-activated protein kinase kinase kinase 3-like isoform X1 [K04421; EC 2.7.11.25]
* MAP3K3 (121003275): mitogen-activated protein kinase kinase kinase 3 [K04421; EC 2.7.11.25]
* MAP3K13 (121007961): mitogen-activated protein kinase kinase kinase 13 [K04422; EC 2.7.11.25]
* MAP3K12 (120993780): mitogen-activated protein kinase kinase kinase 12 [K04423; EC 2.7.11.25]
* MAP3K20 (121009035): mitogen-activated protein kinase kinase kinase 20 isoform X1 [K04424; EC 2.7.11.25]
* MAP3K5 (120998524): mitogen-activated protein kinase kinase kinase 5 [K04426; EC 2.7.11.25]
* MAP3K7 (120998195): mitogen-activated protein kinase kinase kinase 7 isoform X1 [K04427; EC 2.7.11.25]
* MAP3K4 (120998572): mitogen-activated protein kinase kinase kinase 4 [K04428; EC 2.7.11.25]
* TAOK3 (120988518): serine/threonine-protein kinase TAO3 isoform X1 [K04429; EC 2.7.11.1]
* TAOK1 (120994686): serine/threonine-protein kinase TAO1 [K04429; EC 2.7.11.1]
* TAOK2 (121008908): serine/threonine-protein kinase TAO2 isoform X1 [K04429; EC 2.7.11.1]
* MAP2K4 (121004815): dual specificity mitogen-activated protein kinase kinase 4 isoform X1 [K04430; EC 2.7.12.2]
* MAP2K7 (120986233): dual specificity mitogen-activated protein kinase kinase 7 isoform X1 [K04431; EC 2.7.12.2]
* MAP2K6 (121004730): dual specificity mitogen-activated protein kinase kinase 6 isoform X1 [K04433; EC 2.7.12.2]
* MAPK8IP1 (120980203): mitogen-activated protein kinase 8 interacting protein 1 [K04434]
* MAPK8IP3 (121007405): mitogen-activated protein kinase 8 interacting protein 3 [K04436]
* FLNA (120977309): filamin-A isoform X1 [K04437]
* CRKL (120988744): C-crk adapter molecule crk [K04438]
* CRK (120994747): C-crk adapter molecule crk [K04438]
* ARRB2 (120986505): beta-arrestin [K04439]
* 120996568: beta-arrestin [K04439]
* MAPK10 (120991666): mitogen-activated protein kinase 10 isoform X1 [K04440; EC 2.7.11.24]
* MAPK8 (121003247): mitogen-activated protein kinase 8 isoform X1 [K04440; EC 2.7.11.24]
* 120978482: mitogen-activated protein kinase 12-like [K04441; EC 2.7.11.24]
* MAPK11 (120982071): mitogen-activated protein kinase 11 isoform X1 [K04441; EC 2.7.11.24]
* MAPK12 (120982080): mitogen-activated protein kinase 12 [K04441; EC 2.7.11.24]
* 120995148: LOW QUALITY PROTEIN: mitogen-activated protein kinase 14-like [K04441; EC 2.7.11.24]
* MAPKAPK5 (120988544): MAP kinase-activated protein kinase 5 isoform X1 [K04442; EC 2.7.11.1]
* MAPKAPK2 (120995002): MAP kinase-activated protein kinase 2 [K04443; EC 2.7.11.1]
* MAPKAPK3 (120978706): MAP kinase-activated protein kinase 3 [K04444; EC 2.7.11.1]
* RPS6KA5 (120982148): ribosomal protein S6 kinase alpha-5 isoform X1 [K04445; EC 2.7.11.1]
* NFATC1 (121002158): nuclear factor of activated T-cells, cytoplasmic 1 [K04446]
* JUN (120979042): LOW QUALITY PROTEIN: transcription factor AP-1 [K04448]
* 120989448: transcription factor jun-D [K04449]
* JUND (120989599): transcription factor jun-D [K04449]
* ATF2 (121007592): cyclic AMP-dependent transcription factor ATF-2 [K04450]
* 120986731: cellular tumor antigen p53-like [K04451]
* DDIT3 (120996062): DNA damage-inducible transcript 3 protein [K04452]
* MAX (120981978): Max protein [K04453]
* MEF2C (120992509): MADS-box transcription enhancer factor 2C [K04454]
* HSPB1 (120995482): heat shock protein beta-1 [K04455]
* AKT1 (120982548): RAC-alpha serine/threonine-protein kinase isoform X1 [K04456; EC 2.7.11.1]
* AKT2 (121009286): RAC-beta serine/threonine-protein kinase [K04456; EC 2.7.11.1]
* PPM1A (120981634): protein phosphatase 1A [K04457; EC 3.1.3.16]
* PTPRR (120980667): receptor-type tyrosine-protein phosphatase R [K04458; EC 3.1.3.48]
* 120979755: dual specificity protein phosphatase 7-like [K04459; EC 3.1.3.16, 3.1.3.48]
* DUSP4 (120989645): dual specificity protein phosphatase 4 [K04459; EC 3.1.3.16, 3.1.3.48]
* 121002079: dual specificity protein phosphatase 8-like [K04459; EC 3.1.3.16, 3.1.3.48]
* DUSP5 (121004262): dual specificity protein phosphatase 5 [K04459; EC 3.1.3.16, 3.1.3.48]
* DUSP16 (121004756): dual specificity protein phosphatase 16 [K04459; EC 3.1.3.16, 3.1.3.48]
* 121009293: serine/threonine-protein phosphatase 5-like [K04460; EC 3.1.3.16]
* PPM1B (120999445): protein phosphatase 1B isoform X1 [K04461; EC 3.1.3.16]
* MECOM (120997870): histone-lysine N-methyltransferase MECOM isoform X1 [K04462; EC 2.1.1.367]
* MAP2K5 (120986034): dual specificity mitogen-activated protein kinase kinase 5 [K04463; EC 2.7.12.2]
* MAPK7 (121007785): mitogen-activated protein kinase 7 [K04464; EC 2.7.11.24]
* NR4A1 (120995941): nuclear receptor subfamily 4 group A member 1 [K04465]
* MAP3K14 (121004595): mitogen-activated protein kinase kinase kinase 14 [K04466; EC 2.7.11.25]
* CHUK (121003342): inhibitor of nuclear factor kappa-B kinase subunit alpha [K04467; EC 2.7.11.10]
* NLK (120994729): serine/threonine-protein kinase NLK [K04468; EC 2.7.11.24]
* 121009017: serine/threonine-protein kinase NLK2 [K04468; EC 2.7.11.24]
* NFKB2 (121003458): nuclear factor of kappa light polypeptide gene enhancer in B-cells 2 [K04469]
* 120986200: uncharacterized protein LOC120986200 [K04519]
* INS (120980007): insulin [K04526]
* INSR (120989403): insulin receptor [K04527; EC 2.7.10.1]
* TGFBR1 (121000934): TGF-beta receptor type-1 isoform X1 [K04674; EC 2.7.11.30]
* IL1RAP (120997979): interleukin 1 receptor accessory protein [K04723]
* MYD88 (121002337): myeloid differentiation primary response protein MyD88 [K04729]
* IRAK1 (120977221): interleukin-1 receptor-associated kinase 1 [K04730; EC 2.7.11.1]
* IRAK4 (120981214): interleukin-1 receptor-associated kinase 4 isoform X1 [K04733; EC 2.7.11.1]
* RELA (120980391): transcription factor p65 isoform X1 [K04735]
* CACNA1B (121009585): voltage-dependent calcium channel N type alpha-1B [K04849]
* CACNA1C (121004433): voltage-dependent calcium channel L type alpha-1C [K04850]
* CACNA1D (120979492): voltage-dependent calcium channel L type alpha-1D [K04851]
* CACNA1E (120978651): voltage-dependent calcium channel R type alpha-1E [K04852]
* CACNA1F (120977192): voltage-dependent calcium channel L type alpha-1F [K04853]
* CACNA1G (121003823): voltage-dependent calcium channel T type alpha-1G [K04854]
* CACNA1H (121007389): voltage-dependent calcium channel T type alpha-1H [K04855]
* CACNA1I (120978938): voltage-dependent calcium channel T type alpha-1I [K04856]
* CACNA1S (120995137): voltage-dependent calcium channel L type alpha-1S [K04857]
* CACNA2D1 (120983036): voltage-dependent calcium channel alpha-2/delta-1 [K04858]
* CACNA2D2 (120978529): voltage-dependent calcium channel alpha-2/delta-2 [K04859]
* CACNA2D3 (120979163): voltage-dependent calcium channel alpha-2/delta-3 [K04860]
* CACNA2D4 (121004408): voltage-dependent calcium channel alpha-2/delta-4 [K04861]
* CACNB1 (121004747): voltage-dependent calcium channel beta-1 [K04862]
* CACNB2 (121002864): voltage-dependent calcium channel beta-2 [K04863]
* CACNB4 (121008665): voltage-dependent calcium channel beta-4 [K04865]
* CACNG1 (121004969): voltage-dependent calcium channel gamma-1 [K04866]
* CACNG2 (120978887): voltage-dependent calcium channel gamma-2 [K04867]
* CACNG3 (121009044): voltage-dependent calcium channel gamma-3 [K04868]
* CACNG4 (121004968): voltage-dependent calcium channel gamma-4 [K04869]
* CACNG5 (121004967): voltage-dependent calcium channel gamma-5 [K04870]
* CACNG6 (121003093): voltage-dependent calcium channel gamma-6 [K04871]
* CACNG7 (121003120): voltage-dependent calcium channel gamma-7 [K04872]
* CACNG8 (121003101): voltage-dependent calcium channel gamma-8 [K04873]
* ERBB2 (121003142): receptor tyrosine-protein kinase erbB-2 [K05083; EC 2.7.10.1]
* ERBB3 (120995995): receptor tyrosine-protein kinase erbB-3 [K05084; EC 2.7.10.1]
* ERBB4 (121007601): receptor tyrosine-protein kinase erbB-4 isoform X1 [K05085; EC 2.7.10.1]
* IGF1R (120985975): insulin-like growth factor 1 receptor isoform X1 [K05087; EC 2.7.10.1]
* PDGFRB (121008278): platelet-derived growth factor receptor beta [K05089; EC 2.7.10.1]
* CSF1R (121008288): macrophage colony-stimulating factor 1 receptor [K05090; EC 2.7.10.1]
* KIT (120990208): LOW QUALITY PROTEIN: mast/stem cell growth factor receptor Kit [K05091; EC 2.7.10.1]
* FLT3 (120996320): receptor-type tyrosine-protein kinase FLT3 [K05092; EC 2.7.10.1]
* FGFR2 (121005346): fibroblast growth factor receptor 2 isoform X1 [K05093; EC 2.7.10.1]
* FGFR3 (120990414): fibroblast growth factor receptor 3 isoform X1 [K05094; EC 2.7.10.1]
* FGFR4 (120978474): fibroblast growth factor receptor 4 isoform X1 [K05095; EC 2.7.10.1]
* 120977993: vascular endothelial growth factor receptor kdr-like [K05096; EC 2.7.10.1]
* FLT1 (120996322): vascular endothelial growth factor receptor 1 [K05096; EC 2.7.10.1]
* FLT4 (121008332): vascular endothelial growth factor receptor 3 isoform X1 [K05097; EC 2.7.10.1]
* KDR (120990207): vascular endothelial growth factor receptor 2 [K05098; EC 2.7.10.1]
* MET (120981713): hepatocyte growth factor receptor isoform X1 [K05099; EC 2.7.10.1]
* EPHA2 (120994585): ephrin type-A receptor 2 [K05103; EC 2.7.10.1]
* TEK (120989219): angiopoietin-1 receptor isoform X1 [K05121; EC 2.7.10.1]
* RET (121004860): proto-oncogene tyrosine-protein kinase receptor Ret [K05126; EC 2.7.10.1]
* VEGFA (120999815): vascular endothelial growth factor A [K05448]
* VEGFC (120990129): vascular endothelial growth factor C/D [K05449]
* VEGFD (120994621): vascular endothelial growth factor C/D [K05449]
* PDGFC (120990068): platelet derived growth factor C/D [K05450]
* PDGFD (120996391): platelet derived growth factor C/D [K05450]
* GDNF (120991299): glial cell derived neurotrophic factor [K05452]
* FLT3LG (121001836): fms-related tyrosine kinase 3 ligand [K05454]
* IGF1 (120979169): insulin-like growth factor I isoform X1 [K05459]
* HGF (120983011): hepatocyte growth factor [K05460]
* KITLG (120979723): KIT ligand [K05461]
* EFNA1 (120982066): ephrin-A1 isoform X1 [K05462]
* 120982256: ephrin-A4-like [K05462]
* 120982258: ephrin-A4-like [K05462]
* EFNA3 (120982271): ephrin-A3 [K05462]
* EFNA2 (120989446): ephrin-A2 [K05462]
* EFNA5 (120992555): ephrin-A5 [K05462]
* ANGPT1 (121001354): angiopoietin 1 [K05465]
* 120995292: angiopoietin 2 [K05466]
* ANGPT2 (120998072): angiopoietin 2 [K05466]
* CDC25B (120990523): M-phase inducer phosphatase 2 [K05866; EC 3.1.3.48]
* PPP3R1 (120999307): serine/threonine-protein phosphatase 2B regulatory subunit [K06268]
* IKBKB (120986314): inhibitor of nuclear factor kappa-B kinase subunit beta [K07209; EC 2.7.11.10]
* IKBKG (121009140): NF-kappa-B essential modulator isoform X1 [K07210]
* 121001799: GTPase KRas [K07827]
* KRAS (121004973): GTPase KRas isoform X1 [K07827]
* NRAS (120994996): GTPase NRas isoform X1 [K07828]
* RRAS2 (120980475): ras-related protein R-Ras2 [K07830]
* RRAS (121002507): ras-related protein R-Ras [K07830]
* MRAS (121007867): Ras-related protein M-Ras [K07831]
* RAP1B (120980486): ras-related protein Rap-1b [K07836]
* RAC2 (120978595): Ras-related C3 botulinum toxin substrate 2 [K07860]
* RAC3 (121003687): Ras-related C3 botulinum toxin substrate 3 [K07861]
* RAPGEF2 (120990082): Rap guanine nucleotide exchange factor 2 [K08018]
* NF1 (120995595): neurofibromin 1 [K08052]
* RASA2 (120997626): Ras GTPase-activating protein 2 [K08053]
* TGFA (120986093): transforming growth factor, alpha [K08774]
* ARAF (120978227): serine/threonine-protein kinase A-Raf isoform X1 [K08845; EC 2.7.11.1]
* 121005800: serine/threonine-protein kinase A-Raf-like [K08845; EC 2.7.11.1]
* AREG (120989787): amphiregulin [K09782]
* 120989786: epiregulin [K09784]
* RASGRF2 (120992488): Ras-specific guanine nucleotide-releasing factor 2 [K12326]
* RASGRP2 (120980454): RAS guanyl-releasing protein 2 [K12361]
* RASGRP3 (120998745): RAS guanyl-releasing protein 3 [K12362]
* 120986903: neurotrophin 4 [K12457]
* TGFB1 (121009227): transforming growth factor beta-1 proprotein isoform X1 [K13375]
* TGFB2 (120999513): transforming growth factor beta-2 proprotein [K13376]
* IGF2 (120981201): insulin-like growth factor 2 [K13769]
* 121002472: insulin-like growth factor 2 [K13769]
* PLA2G4A (120978878): cytosolic phospholipase A2 isoform X1 [K16342; EC 3.1.1.4]
* PLA2G4F (120981424): cytosolic phospholipase A2 zeta isoform X1 [K16342; EC 3.1.1.4]
* PLA2G4B (120982530): cytosolic phospholipase A2 beta [K16342; EC 3.1.1.4]
* 120982536: cytosolic phospholipase A2 epsilon-like [K16342; EC 3.1.1.4]
* PLA2G4C (120988952): cytosolic phospholipase A2 gamma [K16342; EC 3.1.1.4]
* 120981106: ribosomal protein S6 kinase alpha-5-like isoform X1 [K16510; EC 2.7.11.1]
* NFATC3 (120980342): nuclear factor of activated T-cells, cytoplasmic 3 [K17333]
* PDGFB (120978889): platelet-derived growth factor subunit B [K17386]
* DUSP3 (121003967): dual specificity protein phosphatase 3 [K17614; EC 3.1.3.16, 3.1.3.48]
* PTPN5 (120980593): tyrosine-protein phosphatase non-receptor type 5 [K18018; EC 3.1.3.48]
* FGF1 (120977848): fibroblast growth factor 1 [K18496]
* FGF2 (120989950): fibroblast growth factor 2 [K18497]
* PRKCB (121009043): protein kinase C beta type isoform X1 [K19662; EC 2.7.11.13]
* PRKCG (121003127): LOW QUALITY PROTEIN: protein kinase C gamma type [K19663; EC 2.7.11.13]
* 120980464: uncharacterized protein LOC120980464 [K20216; EC 3.1.3.16, 3.1.3.48]
* DUSP10 (120999527): dual specificity protein phosphatase 10 [K20216; EC 3.1.3.16, 3.1.3.48]
* DUSP1 (120978125): dual specificity protein phosphatase 1 [K21278; EC 3.1.3.16, 3.1.3.48]
* DUSP6 (120979745): dual specificity protein phosphatase 6 [K21946; EC 3.1.3.16, 3.1.3.48]
* FGF23 (120986965): fibroblast growth factor 23 [K22428]
* FGF21 (121000594): fibroblast growth factor 21 [K22429]
* FGF19 (120979998): fibroblast growth factor 19 [K22603]
* NRTN (120989568): neurturin [K25414]
* ARTN (120978928): artemin [K25415]
* PSPN (120988529): persephin [K25416]
